AMP biosynthesis via salvage pathway in Acetobacter aceti

Class: Purine metabolism. Proteins placed by automatic annotation (unreviewed entries).

Sub-pathway: AMP from ADP
Step 1 of 1: adenylate kinase (EC 2.7.4.3). Genes: adk (A0U92_00945, A0A1U9KCS9)
  AMP + ATP = 2 ADP [RHEA:12973]

Sub-pathway: AMP from adenine
Step 1 of 1: adenine phosphoribosyltransferase (EC 2.4.2.7). Genes: apt (A0U92_01940, A0A1U9KD39)
  AMP + diphosphate = 5-phospho-alpha-D-ribose 1-diphosphate + adenine [RHEA:16609]
